# RNA processing > pre-mRNA splicing > U2-type-intron-specific major spliceosome > U2 small nuclear ribonucleoprotein particle (snRNP) > splicing factor 3A complex

Organism: Hordeum vulgare
Source: MapMan bin assignment (PLAZA 5.0)

RNA processing > pre-mRNA splicing > U2-type-intron-specific major spliceosome > U2 small nuclear ribonucleoprotein particle (snRNP) > splicing factor 3A complex > component SF3A1 (1):
Horvu_MOREX_3H01G678000

RNA processing > pre-mRNA splicing > U2-type-intron-specific major spliceosome > U2 small nuclear ribonucleoprotein particle (snRNP) > splicing factor 3A complex > component SF3A2 (1):
Horvu_MOREX_4H01G339100

RNA processing > pre-mRNA splicing > U2-type-intron-specific major spliceosome > U2 small nuclear ribonucleoprotein particle (snRNP) > splicing factor 3A complex > component SF3A3 (1):
- Horvu_MOREX_3H01G373600

Identifier: 16.2.1.2.3
Parent bin: RNA processing > pre-mRNA splicing > U2-type-intron-specific major spliceosome > U2 small nuclear ribonucleoprotein particle (snRNP)
Child terms with annotated genes: RNA processing > pre-mRNA splicing > U2-type-intron-specific major spliceosome > U2 small nuclear ribonucleoprotein particle (snRNP) > splicing factor 3A complex > component SF3A1 (1); RNA processing > pre-mRNA splicing > U2-type-intron-specific major spliceosome > U2 small nuclear ribonucleoprotein particle (snRNP) > splicing factor 3A complex > component SF3A2 (1); RNA processing > pre-mRNA splicing > U2-type-intron-specific major spliceosome > U2 small nuclear ribonucleoprotein particle (snRNP) > splicing factor 3A complex > component SF3A3 (1)
